Threonine biosynthesis in Sulfuriflexus mobilis aks1

Genome GCF_003967195.1 (Gammaproteobacteria); 2 of 3 orthologous groups present.

- SrkA, Homoserine kinase (COG2334; EC 2.7.1.39): EL386_RS00305 (WP_126452151.1, 315 aa), EL386_RS14040 (WP_172597741.1, 326 aa), EL386_RS15240 (WP_126457070.1, 332 aa)
  L-homoserine + ATP = O-phospho-L-homoserine + ADP + H(+)
- ThrC, Threonine synthase (COG0498; EC 4.2.3.1): EL386_RS09135 (WP_126455504.1, 360 aa)
  O-phospho-L-homoserine + H2O = L-threonine + phosphate
Not found in this genome: ThrB (COG0083)
